Organism: Grimontia sedimenti. Proteins placed by automatic annotation (unreviewed entries).

Member: glutathione gamma-glutamate hydrolase (EC 3.4.19.13); gamma-glutamyltransferase (EC 2.3.2.2). Genes: ggt (G5S52_19145, A0A6M1RAT9)
  an S-substituted glutathione + H2O = an S-substituted L-cysteinylglycine + L-glutamate [RHEA:59468]
  an N-terminal (5-L-glutamyl)-[peptide] + an alpha-amino acid = 5-L-glutamyl amino acid + an N-terminal L-alpha-aminoacyl-[peptide] [RHEA:23904]
  glutathione + H2O = L-cysteinylglycine + L-glutamate [RHEA:28807]

Pathway: glutathione metabolism (sulfur metabolism) in Grimontia sedimenti.
